One subsystem of AGORA2 Shigella sonnei 3226 85, a genome-scale metabolic model of Shigella sonnei 3226 85, version 2.01: 189 reactions and 106 genes.

1. Demand for ATP, Cytosolic
   ATP + Water -> ADP + proton + hydrogenphosphate  (cytosol)

2. DNA replication
   -> DNA replication  (cytosol)
   Genes: (Shigella_sonnei_3226_85__.RAST.CDS.2647 or Shigella_sonnei_3226_85__.RAST.CDS.2648) and Shigella_sonnei_3226_85__.RAST.CDS.4669 and unknown gene and Shigella_sonnei_3226_85__.RAST.CDS.4160 and unknown gene and Shigella_sonnei_3226_85__.RAST.CDS.4168 and Shigella_sonnei_3226_85__.RAST.CDS.5197 and unknown genes and Shigella_sonnei_3226_85__.RAST.CDS.5281 and Shigella_sonnei_3226_85__.RAST.CDS.902 and Shigella_sonnei_3226_85__.RAST.CDS.4206 and unknown gene and Shigella_sonnei_3226_85__.RAST.CDS.5059 and Shigella_sonnei_3226_85__.RAST.CDS.3426 and Shigella_sonnei_3226_85__.RAST.CDS.1107 and Shigella_sonnei_3226_85__.RAST.CDS.4672 and unknown gene and Shigella_sonnei_3226_85__.RAST.CDS.1689 and Shigella_sonnei_3226_85__.RAST.CDS.3116 and Shigella_sonnei_3226_85__.RAST.CDS.567 and unknown gene and Shigella_sonnei_3226_85__.RAST.CDS.4671

3. Protein biosynthesis
   -> Protein biosynthesis  (cytosol)
   Genes: Shigella_sonnei_3226_85__.RAST.CDS.168 and Shigella_sonnei_3226_85__.RAST.CDS.4470 and Shigella_sonnei_3226_85__.RAST.CDS.3704 and Shigella_sonnei_3226_85__.RAST.CDS.104 and Shigella_sonnei_3226_85__.RAST.CDS.4487 and Shigella_sonnei_3226_85__.RAST.CDS.573 and Shigella_sonnei_3226_85__.RAST.CDS.106 and Shigella_sonnei_3226_85__.RAST.CDS.4473 and Shigella_sonnei_3226_85__.RAST.CDS.938 and Shigella_sonnei_3226_85__.RAST.CDS.4474 and Shigella_sonnei_3226_85__.RAST.CDS.4392 and Shigella_sonnei_3226_85__.RAST.CDS.4391 and Shigella_sonnei_3226_85__.RAST.CDS.4465 and Shigella_sonnei_3226_85__.RAST.CDS.4460 and Shigella_sonnei_3226_85__.RAST.CDS.4478 and Shigella_sonnei_3226_85__.RAST.CDS.2974 and Shigella_sonnei_3226_85__.RAST.CDS.4539 and Shigella_sonnei_3226_85__.RAST.CDS.4205 and (Shigella_sonnei_3226_85__.RAST.CDS.5363 or Shigella_sonnei_3226_85__.RAST.CDS.4010) and Shigella_sonnei_3226_85__.RAST.CDS.4351 and Shigella_sonnei_3226_85__.RAST.CDS.4467 and Shigella_sonnei_3226_85__.RAST.CDS.4456 and Shigella_sonnei_3226_85__.RAST.CDS.594 and Shigella_sonnei_3226_85__.RAST.CDS.1498 and Shigella_sonnei_3226_85__.RAST.CDS.2060 and Shigella_sonnei_3226_85__.RAST.CDS.107 and Shigella_sonnei_3226_85__.RAST.CDS.5198 and Shigella_sonnei_3226_85__.RAST.CDS.4889 and Shigella_sonnei_3226_85__.RAST.CDS.2059 and Shigella_sonnei_3226_85__.RAST.CDS.3420 and Shigella_sonnei_3226_85__.RAST.CDS.4475 and Shigella_sonnei_3226_85__.RAST.CDS.4455 and unknown gene and Shigella_sonnei_3226_85__.RAST.CDS.3790 and Shigella_sonnei_3226_85__.RAST.CDS.1109 and Shigella_sonnei_3226_85__.RAST.CDS.1449 and Shigella_sonnei_3226_85__.RAST.CDS.4471 and Shigella_sonnei_3226_85__.RAST.CDS.4446 and Shigella_sonnei_3226_85__.RAST.CDS.593 and Shigella_sonnei_3226_85__.RAST.CDS.2214 and Shigella_sonnei_3226_85__.RAST.CDS.4328 and Shigella_sonnei_3226_85__.RAST.CDS.4890 and Shigella_sonnei_3226_85__.RAST.CDS.4469 and Shigella_sonnei_3226_85__.RAST.CDS.4464 and unknown gene and Shigella_sonnei_3226_85__.RAST.CDS.4468 and Shigella_sonnei_3226_85__.RAST.CDS.4453 and Shigella_sonnei_3226_85__.RAST.CDS.4837 and Shigella_sonnei_3226_85__.RAST.CDS.2062 and unknown gene and Shigella_sonnei_3226_85__.RAST.CDS.3701 and Shigella_sonnei_3226_85__.RAST.CDS.550 and Shigella_sonnei_3226_85__.RAST.CDS.4480 and Shigella_sonnei_3226_85__.RAST.CDS.4838 and Shigella_sonnei_3226_85__.RAST.CDS.4466 and Shigella_sonnei_3226_85__.RAST.CDS.1680 and Shigella_sonnei_3226_85__.RAST.CDS.4476 and Shigella_sonnei_3226_85__.RAST.CDS.1865 and Shigella_sonnei_3226_85__.RAST.CDS.4458 and Shigella_sonnei_3226_85__.RAST.CDS.2057 and Shigella_sonnei_3226_85__.RAST.CDS.388 and Shigella_sonnei_3226_85__.RAST.CDS.4457 and Shigella_sonnei_3226_85__.RAST.CDS.595 and Shigella_sonnei_3226_85__.RAST.CDS.1831 and (Shigella_sonnei_3226_85__.RAST.CDS.4462 or Shigella_sonnei_3226_85__.RAST.CDS.21) and Shigella_sonnei_3226_85__.RAST.CDS.4472 and (Shigella_sonnei_3226_85__.RAST.CDS.20 or Shigella_sonnei_3226_85__.RAST.CDS.4463) and Shigella_sonnei_3226_85__.RAST.CDS.390 and Shigella_sonnei_3226_85__.RAST.CDS.4479 and Shigella_sonnei_3226_85__.RAST.CDS.4477 and Shigella_sonnei_3226_85__.RAST.CDS.2063 and Shigella_sonnei_3226_85__.RAST.CDS.4673 and Shigella_sonnei_3226_85__.RAST.CDS.4352 and Shigella_sonnei_3226_85__.RAST.CDS.4488 and unknown gene and (Shigella_sonnei_3226_85__.RAST.CDS.22 or Shigella_sonnei_3226_85__.RAST.CDS.4461) and Shigella_sonnei_3226_85__.RAST.CDS.3528

4. RNA transcription
   -> RNA transcription  (cytosol)
   Genes: unknown genes and Shigella_sonnei_3226_85__.RAST.CDS.3642 and (Shigella_sonnei_3226_85__.RAST.CDS.598 or Shigella_sonnei_3226_85__.RAST.CDS.597) and Shigella_sonnei_3226_85__.RAST.CDS.3218 and Shigella_sonnei_3226_85__.RAST.CDS.3702 and Shigella_sonnei_3226_85__.RAST.CDS.4207 and unknown gene and (Shigella_sonnei_3226_85__.RAST.CDS.4332 or Shigella_sonnei_3226_85__.RAST.CDS.4333) and Shigella_sonnei_3226_85__.RAST.CDS.596 and Shigella_sonnei_3226_85__.RAST.CDS.4196 and Shigella_sonnei_3226_85__.RAST.CDS.4674 and Shigella_sonnei_3226_85__.RAST.CDS.4454

Boundary reactions, cytosol, leaves the system: 4-Hydroxy-benzyl alcohol; 5-deoxyribose; 5-Methylthio-D-ribose; Hydroquinone.

Boundary reactions, cytosol, both ways: 4,5-dihydroxy-2,3-pentanedione; Produced biomass.

Boundary reactions, extracellular space, both ways: 1,5-Diaminopentane; meso-2,6-Diaminoheptanedioate; 2-Dehydro-3-deoxy-D-gluconate; (3,4-dihydroxyphenyl)acetate; 3-Hydroxyphenylacetate; 4-Aminobutanoate; L-cysteate(1-); Acetate; Acetoacetate; Acetaldehyde; N-acetyl-D-glucosamine; N-acetylneuraminate; Adenine; Adenosine; Adenosylcobalamin; 2-Oxoglutarate; D-alanine; L-alanine; L-alanyl-L-aspartate; L-alanyl-L-glutamine; L-alanyl-L-glutamate; L-alanylglycine; L-alanyl-L-histidine; L-alanyl-L-leucine; L-alanyl-L-threonine; L-arabinose; Arbutin; L-arginine; arsenite; arsenate; L-aspartate; Butyrate; butanesulfonate; benzoate; Benzamide; calcium(2+); Cob(I)alamin; Cob(II)alamin; Cadmium; L-cysteinylglycine; Choline; Citrate; Chloride; Carbon dioxide; Co2+; L-Carnitine; crotonobetaine; Cu2+; L-cysteine; Cytidine; 2-deoxyadenosine; Deoxycytidine; Deoxyguanosine; 2,3-dihydroxicinnamic acid; 3-(2,3-Dihydroxyphenyl)propanoate; Deoxyinosine; 2-deoxy-D-ribose; Deoxyuridine; Ethanolamine; ethanesulfonate; Ethanol; Fe2+; Fe3+; Ferrichrome; Formate; D-Fructose; L-Fucose 1-phosphate; Fumarate; D-Glucose 6-phosphate; D-Galactose; D-Galactarate; D-Galactonate; galactitol; D-Galacturonate; D-Glucosamine; gamma-butyrobetaine; glycolaldehyde; D-glucose; D-gluconate; D-glucarate(2-); D-glucuronate; L-glutamine; L-glutamate; Glycine; Glycyl-L-asparagine; Glycyl-L-aspartate; glycine betaine; Glycerol; Glycerol 3-phosphate; Gly-Cys; Glycyl-L-glutamine; Glycyl-L-glutamate; Glycylleucine; Glycyl-L-methionine; Glycylphenylalanine; Glycylproline; Glycyl-L-tyrosine; Guanosine; proton; Water; Hexadecanoate (n-C16:0); hexanesulfonate; Hg2+; L-histidine; Hypoxanthine; L-Idonate; L-isoleucine; Inosine; Isethionic acid; potassium; D-lactate; L-lactate; Lactose; L-leucine; L-lysine; L-malate; Maltose; Maltohexaose; maltotriose; D-Mannose; D-Mannose 6-phosphate; mannotriose (beta-1,4); Melibiose; D-Methionine; L-methionine; L-methionyl-L-alanine; L-methionine-R-sulfoxide; L-Methionine Sulfoxide; magnesium; Mn2+; D-Mannitol; 3-(n-Morpholino)Propanesulfonic Acid; Menaquinone 8; methanesulfonate; Sodium; Ammonium; NMN; O2; octadecanoate (n-C18:0); Ornithine; Lead; L-phenylalanine; Protoheme; hydrogenphosphate; (R)-Pantothenate; Diphosphate; Phenylpropanoate; L-proline; Putrescine; Ubiquinone-8.

Boundary reactions, extracellular space, both ways: Raffinose; D-ribose; L-Rhamnose; Salicin; D-glucitol; D-serine; L-serine; Siroheme; sulfate; Spermidine; Stachyose; Succinate; Sucrose; sulfoacetate; Taurine; Thiamin; L-threonine; Thymidine; Trehalose; L-tryptophan; thiosulfate(2-); tetradecanoate (n-C14:0); L-tyrosine; uracil; Uridine; L-valine; Xanthine; aldehydo-D-xylose; Zinc.

Subsystem: Exchange/demand reaction